AMP biosynthesis via de novo pathway in Haloarcula limicola

Class: Purine metabolism. Proteins placed by automatic annotation (unreviewed entries).

Sub-pathway: AMP from IMP
Step 1 of 2: adenylosuccinate synthase (EC 6.3.4.4). Genes: purA (KTS45_10170, A0A8J7YDK8)
  IMP + L-aspartate + GTP = N(6)-(1,2-dicarboxyethyl)-AMP + GDP + phosphate + 2 H(+) [RHEA:15753]
